O-Antigen nucleotide sugar biosynthesis - Glycocaulis alkaliphilus
KEGG pathway gak00541
Organism: Glycocaulis alkaliphilus (Prokaryotes > Bacteria > Alphaproteobacteria > Glycocaulis)
Genes are placed on KEGG's reference pathway by orthology. The organism may not use every step.
Class: Metabolism > Glycan biosynthesis and metabolism

The O-antigen is a repetitive glycan polymer with a repeat unit of two to six sugar residues, and comprises the outermost and immunogenic domain of the lipopolysaccharide (map00540). Most of the sugar residues are derived from nucleotide sugars and the genes for their biosynthesis seem to be well conserved among Gram-negative bacterial species. They include UDP-sugars synthesized from Glc-1P via UDP-Glc or from GlcNAc-1P via UDP-GlcNAc, GDP-sugars synthesized from Fru-6P via GDP-Man, and dTDP-sugars and CDP-sugars synthesized from Glc-1P via dTDP-Glc and CDP-Glc, respectively. CMP-sugars are also synthesized from UDP-GlcNAc. The O-antigen nucleotide sugar biosynthesis genes often form gene clusters with glycosyltransferase genes and other processing genes such as for translocation and polymerization.

## dTDP-L-Rha biosynthesis, Glc-1P => dTDP-L-Rha (module M00793, complete in this genome)
1. D-Glucose 1-phosphate => dTDP-glucose. dTTP + D-Glucose 1-phosphate <=> Diphosphate + dTDP-glucose (R02328, EC 2.7.7.24). Catalysed by glucose-1-phosphate thymidylyltransferase: X907_0502, X907_0543.
2. dTDP-glucose => dTDP-4-oxo-6-deoxy-D-glucose. dTDP-glucose <=> dTDP-4-oxo-6-deoxy-D-glucose + H2O (R06513, EC 4.2.1.46). Catalysed by dTDP-glucose 4,6-dehydratase: X907_0501, X907_0542.
3. dTDP-4-oxo-6-deoxy-D-glucose <=> dTDP-4-dehydro-beta-L-rhamnose (R06514, EC 5.1.3.13). Catalysed by dTDP-4-dehydrorhamnose 3,5-epimerase: X907_0929.
4. dTDP-4-dehydro-beta-L-rhamnose => dTDP-L-rhamnose. dTDP-L-rhamnose + NADP+ <=> dTDP-4-dehydro-beta-L-rhamnose + NADPH + H+ (R02777, EC 1.1.1.133). Catalysed by dTDP-4-dehydrorhamnose reductase: X907_0930.

## GDP-L-Fuc biosynthesis, GDP-Man => GDP-L-Fuc (module M01016, complete in this genome)
1. GDP-mannose => GDP-4-dehydro-6-deoxy-D-mannose. GDP-mannose <=> GDP-4-dehydro-6-deoxy-D-mannose + H2O (R00888, EC 4.2.1.47). Catalysed by GDPmannose 4,6-dehydratase: X907_0575.
2. GDP-4-dehydro-6-deoxy-D-mannose => GDP-L-fucose. GDP-L-fucose + NADP+ <=> GDP-4-dehydro-6-deoxy-D-mannose + NADPH + H+ (R05692, EC 1.1.1.271). Catalysed by GDP-L-fucose synthase: X907_0576.

## UDP-ManNAcA biosynthesis, UDP-GlcNAc => UDP-ManNAcA (module M01014, complete in this genome)
1. UDP-N-acetyl-alpha-D-glucosamine <=> UDP-N-acetyl-D-mannosamine (R00420, EC 5.1.3.14). Catalysed by UDP-N-acetylglucosamine 2-epimerase (non-hydrolysing): X907_2163.
2. UDP-N-acetyl-D-mannosamine => UDP-N-acetyl-D-mannosaminouronate. UDP-N-acetyl-D-mannosamine + 2 NAD+ + H2O <=> UDP-N-acetyl-D-mannosaminouronate + 2 NADH + 2 H+ (R03317, EC 1.1.1.336). Catalysed by UDP-N-acetyl-D-mannosaminuronic acid dehydrogenase: X907_2162.

## Further reactions
* UDP-N-acetyl-alpha-D-glucosamine => UDP-2-acetamido-2,6-dideoxy-beta-L-arabino-hexos-4-ulose. UDP-N-acetyl-alpha-D-glucosamine <=> UDP-2-acetamido-2,6-dideoxy-beta-L-arabino-hexos-4-ulose + H2O (R09697, EC 4.2.1.115). Catalysed by UDP-N-acetylglucosamine 4,6-dehydratase: X907_2199.
* UDP-N-acetyl-alpha-D-glucosamine => UDP-2-acetamido-4-dehydro-2,6-dideoxyglucose. UDP-N-acetyl-alpha-D-glucosamine <=> UDP-2-acetamido-4-dehydro-2,6-dideoxyglucose + H2O (R10266, EC 4.2.1.135). Catalysed by UDP-N-acetylglucosamine 4,6-dehydratase: X907_2151.
* UDP-glucose => UDP-glucuronate. UDP-glucose + H2O + 2 NAD+ <=> UDP-glucuronate + 2 NADH + 2 H+ (R00286, EC 1.1.1.22). Catalysed by UDPglucose 6-dehydrogenase: X907_0203, X907_0549.
* D-Glucose 1-phosphate <=> UDP-glucose. UTP + D-Glucose 1-phosphate <=> Diphosphate + UDP-glucose (R00289, EC 2.7.7.9). Catalysed by UTP--glucose-1-phosphate uridylyltransferase: X907_0507, X907_0548.
* N-Acetyl-alpha-D-glucosamine 1-phosphate => UDP-N-acetyl-alpha-D-glucosamine. UTP + N-Acetyl-alpha-D-glucosamine 1-phosphate <=> Diphosphate + UDP-N-acetyl-alpha-D-glucosamine (R00416, EC 2.7.7.23). Catalysed by bifunctional UDP-N-acetylglucosamine pyrophosphorylase / glucosamine-1-phosphate N-acetyltransferase: X907_2471.

## Other genes on the map
* X907_0550: UDP-N-acetylglucosamine 4-epimerase [K08679; EC 5.1.3.6]
* X907_2597: UDP-glucuronate 5'-epimerase [K08679; EC 5.1.3.6]

## Compounds on the reference map, across all species
UDP-glucose; UDP-N-acetyl-alpha-D-glucosamine; UDP-alpha-D-galactose; D-Fructose 6-phosphate; GDP-mannose; D-Glucose 1-phosphate; CMP-N-acetylneuraminate; UDP-glucuronate; UDP-N-acetyl-D-galactosamine; N-Acetylneuraminate; D-Mannose 6-phosphate; GDP-L-fucose; CDP-glucose; UDP-D-galacturonate; D-Mannose 1-phosphate; N-Acetyl-D-mannosamine; dTDP-4-dehydro-beta-L-rhamnose; dTDP-glucose; UDP-N-acetyl-D-mannosamine; CDP-4-dehydro-6-deoxy-D-glucose; GDP-4-dehydro-6-deoxy-D-mannose; CDP-abequose; UDP-L-iduronate; GDP-6-deoxy-D-talose; GDP-6-deoxy-D-mannose; dTDP-6-deoxy-beta-L-talose; dTDP-L-rhamnose; CDP-3,6-dideoxy-D-glucose; CDP-3,6-dideoxy-D-mannose; UDP-alpha-D-galactofuranose; dTDP-4-amino-4,6-dideoxy-D-glucose; CDP-4-dehydro-3,6-dideoxy-D-glucose; dTDP-4-amino-4,6-dideoxy-D-galactose; N-Acetyl-alpha-D-glucosamine 1-phosphate; UDP-N-acetyl-2-amino-2-deoxy-D-glucuronate; UDP-2-acetamido-4-dehydro-2,6-dideoxyglucose; UDP-2-acetamido-4-amino-2,4,6-trideoxy-alpha-D-glucose; dTDP-4-acetamido-4,6-dideoxy-D-glucose; UDP-N-acetyl-D-mannosaminouronate; dTDP-D-fucose; dTDP-4-oxo-6-deoxy-D-glucose; dTDP-3-oxo-6-deoxy-D-glucose; dTDP-3-amino-3,6-dideoxy-D-glucose; UDP-N-acetyl-D-galactosaminuronic acid; CDP-4-dehydro-3,6-dideoxy-D-glucose epimer; CDP-ascarylose; UDP-2,3-diacetamido-2,3-dideoxy-alpha-D-glucuronate; UDP-2,3-diacetamido-2,3-dideoxy-alpha-D-mannuronate; UDP-2-acetamido-2,6-dideoxy-beta-L-arabino-hexos-4-ulose; dTDP-3-amino-3,6-dideoxy-alpha-D-galactopyranose; dTDP-3-dehydro-6-deoxy-alpha-D-galactopyranose; UDP-4-amino-4,6-dideoxy-N-acetyl-beta-L-altrosamine; UDP-2,4-bis(acetamido)-2,4,6-trideoxy-beta-L-altropyranose; 2,4-Bis(acetamido)-2,4,6-trideoxy-beta-L-altropyranose; Pseudaminic acid; CMP-pseudaminic acid; dTDP-3-acetamido-3,6-dideoxy-alpha-D-galactopyranose; UDP-2-acetamido-3-amino-2,3-dideoxy-alpha-D-glucuronate; UDP-2-acetamido-2-deoxy-alpha-D-ribo-hex-3-uluronate; dTDP-4-acetamido-4,6-dideoxy-alpha-D-galactose; GDP-4-dehydro-3,6-dideoxy-alpha-D-mannose; GDP-beta-L-colitose; GDP-4-amino-4,6-dideoxy-alpha-D-mannose; GDP-4-acetamido-4,6-dideoxy-alpha-D-mannose; dTDP-alpha-D-fucofuranose; UDP-2-acetamido-2,6-dideoxy-beta-L-talose; UDP-2-acetamido-2,6-dideoxy-beta-L-lyxo-4-hexulose; UDP-N-acetyl-beta-L-fucosamine; UDP-2-acetamido-2-deoxy-alpha-D-galacturonamide; UDP-2,3-dideoxy-2-acetamido-3-acetamidino-alpha-D-mannuronic acid; UDP-2-acetamido-4-(D-alanylamino)-2,4,6-trideoxy-alpha-D-glucopyranose; UDP-2-acetamido-4-(D-alanylamino)-2,4,6-trideoxy-alpha-D-mannopyranose; 2-Acetamido-4-(D-alanylamino)-2,4,6-trideoxy-D-mannopyranose; 5-N-Acetyl-7-N-(D-alanyl)-legionaminic acid; CMP-5-N-acetyl-7-N-(D-alanyl)-legionaminic acid; UDP-2,4-diacetamido-2,4,6-trideoxy-beta-L-idose; UDP-2,4-diacetamido-2,4,6-trideoxy-beta-L-gulose; 2,4-Diacetamido-2,4,6-trideoxy-beta-L-gulose; 5,7-Diacetamido-3,5,7,9-tetradeoxy-L-glycero-D-galacto-non-2-ulosonic acid; CMP-5,7-diacetamido-3,5,7,9-tetradeoxy-L-glycero-D-galacto-non-2-ulosonic acid; dTDP-3-acetamido-3,6-dideoxy-alpha-D-glucose; UDP-2-acetamido-2,6-dideoxy-beta-L-mannose; UDP-2-acetamido-2,6-dideoxy-beta-L-glucose; UDP-2-acetamido-2,6-dideoxy-alpha-D-galactose; UDP-2-acetamido-2,6-dideoxy-alpha-D-glucose; UDP-2,6-dideoxy-2-acetamidino-beta-L-galactose; UDP-4-amino-4,6-dideoxy-N-acetyl-beta-L-idosamine; GDP-N-formyl-alpha-D-perosamine; UDP-2-acetamido-4-amino-2,4,6-trideoxy-D-galactose; UDP-2-acetamido-2-deoxy-L-altruronic acid

## Modules complete in this genome
* dTDP-L-Rha biosynthesis, Glc-1P => dTDP-L-Rha (M00793)
* GDP-L-Fuc biosynthesis, GDP-Man => GDP-L-Fuc (M01016)
* UDP-ManNAcA biosynthesis, UDP-GlcNAc => UDP-ManNAcA (M01014)

## Related pathways
* Amino sugar and nucleotide sugar metabolism
